MapMan bin: Cytoskeleton organisation > microfilament network > actin-membrane compartment interaction > NET-type actin-membrane nexus protein families > actin-binding protein (NET3)
Species: Ceratophyllum demersum
Database: MapMan bin assignment (PLAZA 5.0)
Identifier: 20.2.5.1.3
Parent bin: Cytoskeleton organisation > microfilament network > actin-membrane compartment interaction > NET-type actin-membrane nexus protein families

Genes assigned to this bin (3):
- CDE01G0389
- CDE06G0447
- CDE12G0767
